One subsystem of EMBL GEMs Rhodoferax fermentans JCM 7819, a genome-scale metabolic model of Rhodoferax fermentans JCM 7819: 53 reactions and 25 genes.
The model file names no subsystems; reactions are grouped by the subsystem or pathway that their identifiers have in BiGG, VMH, KEGG or MetaCyc, so a group may be only a fragment of its pathway.

1. Acyl-CoA dehydrogenase (butanoyl-CoA), EC 1.3.99.3
   Butanoyl-CoA + FAD <-> Crotonoyl-CoA + FADH2  (cytosol)
   Genes: WP_078364446.1 or WP_078366599.1 or WP_078366982.1

2. 3-hydroxyacyl-CoA dehydratase (3-hydroxybutanoyl-CoA), EC 4.2.1.55
   (S)-3-Hydroxybutanoyl-CoA <-> Crotonoyl-CoA + H2O  (cytosol)
   Genes: WP_078365932.1 or WP_078366544.1 or WP_078366832.1

3. Acyl-CoA dehydrogenase (hexanoyl-CoA), EC 1.3.99.3
   FAD + Hexanoyl-CoA (n-C6:0CoA) <-> FADH2 + Trans-Hex-2-enoyl-CoA  (cytosol)
   Genes: WP_078364446.1 or WP_078366599.1 or WP_078366982.1

4. 3-hydroxyacyl-CoA dehydratase (3-hydroxyhexanoyl-CoA), EC 4.2.1.74
   (S)-3-Hydroxyhexanoyl-CoA <-> H2O + Trans-Hex-2-enoyl-CoA  (cytosol)
   Genes: WP_078365932.1 or WP_078366544.1 or WP_078366832.1

5. Acyl-CoA dehydrogenase (octanoyl-CoA), EC 1.3.99.3
   FAD + Octanoyl-CoA (n-C8:0CoA) <-> FADH2 + Trans-Oct-2-enoyl-CoA  (cytosol)
   Genes: WP_078364446.1 or WP_078366982.1

6. 3-hydroxyacyl-CoA dehydratase (3-hydroxyoctanoyl-CoA), EC 4.2.1.74
   (S)-3-Hydroxyoctanoyl-CoA <-> H2O + Trans-Oct-2-enoyl-CoA  (cytosol)
   Genes: WP_078365932.1 or WP_078366544.1 or WP_078366832.1

7. Acyl-CoA dehydrogenase (dodecanoyl-CoA), EC 1.3.99.3
   Dodecanoyl-CoA (n-C12:0CoA) + FAD -> Trans-Dodec-2-enoyl-CoA + FADH2  (cytosol)
   Genes: WP_078364446.1 or WP_078366982.1

8. 3-hydroxyacyl-CoA dehydratase (3-hydroxydodecanoyl-CoA), EC 4.2.1.74
   (S)-3-Hydroxydodecanoyl-CoA <-> Trans-Dodec-2-enoyl-CoA + H2O  (cytosol)
   Genes: WP_078365932.1 or WP_078366544.1 or WP_078366832.1

9. Acyl-CoA dehydrogenase (tetradecanoyl-CoA), EC 1.3.99.3
   FAD + Tetradecanoyl-CoA (n-C14:0CoA) <-> FADH2 + Trans-Tetradec-2-enoyl-CoA  (cytosol)
   Genes: WP_078364446.1 or WP_078366982.1

10. 3-cis-2-trans-enoyl-CoA isomerase, EC 5.3.3.8
   Tetradecenoyl-CoA (n-C14:1CoA) <-> Trans-Tetradec-2-enoyl-CoA  (cytosol)
   Genes: WP_078365932.1 or WP_078366725.1

11. 3-hydroxyacyl-CoA dehydratase (3-hydroxytetradecanoyl-CoA), EC 4.2.1.74
   (S)-3-Hydroxytetradecanoyl-CoA <-> H2O + Trans-Tetradec-2-enoyl-CoA  (cytosol)
   Genes: WP_078365932.1 or WP_078366544.1 or WP_078366832.1

12. Acyl-CoA dehydrogenase (octadecanoyl-CoA)
   FAD + Stearoyl-CoA (n-C18:0CoA) <-> FADH2 + Trans-Octadec-2-enoyl-CoA  (cytosol)
   Genes: WP_078364446.1 or WP_078366982.1

13. 3-cis-2-trans-enoyl-CoA isomerase, EC 5.3.3.8
   Octadecenoyl-CoA (n-C18:1CoA) <-> Trans-Octadec-2-enoyl-CoA  (cytosol)
   Genes: WP_078365932.1 or WP_078366725.1

14. 3-hydroxyacyl-CoA dehydratase (3-hydroxyoctadecanoyl-CoA), EC 4.2.1.134
   (S)-3-Hydroxyoctadecanoyl-CoA <-> H2O + Trans-Octadec-2-enoyl-CoA  (cytosol)
   Genes: WP_078365932.1

15. 3-cis-2-trans-enoyl-CoA isomerase, EC 5.3.3.8
   Hexadecenoyl-CoA (n-C16:1CoA) <-> Trans-Hexadec-2-enoyl-CoA  (cytosol)
   Genes: WP_078365932.1 or WP_078366725.1

16. Acyl-CoA dehydrogenase (hexadecanoyl-CoA), EC 1.3.99.3
   FAD + Palmitoyl-CoA (n-C16:0CoA) <-> FADH2 + Trans-Hexadec-2-enoyl-CoA  (cytosol)
   Genes: WP_078364446.1 or WP_078366982.1

17. 3-hydroxyacyl-CoA dehydratase (3-hydroxyhexadecanoyl-CoA), EC 4.2.1.74
   (S)-3-Hydroxyhexadecanoyl-CoA <-> H2O + Trans-Hexadec-2-enoyl-CoA  (cytosol)
   Genes: WP_078365932.1 or WP_078366544.1 or WP_078366832.1

18. 3-hydroxyacyl-CoA dehydrogenase (3-oxooctadecanoyl-CoA), EC 1.1.1.35
   (S)-3-Hydroxyoctadecanoyl-CoA + NAD+ -> 3-Oxooctadecanoyl-CoA + H+ + NADH  (cytosol)
   Genes: WP_078366725.1

19. Acetyl-CoA acyltransferase (hexadecanoyl-CoA), (r)
   3-Oxooctadecanoyl-CoA + CoA <-> Acetyl-CoA + Palmitoyl-CoA (n-C16:0CoA)  (cytosol)
   Genes: WP_078365570.1

20. Acetyl-CoA C-acetyltransferase, EC 2.3.1.9
   2 Acetyl-CoA <-> Acetoacetyl-CoA + CoA  (cytosol)
   Genes: WP_078363491.1 or WP_078364444.1 or WP_078365570.1

21. 3-hydroxyacyl-CoA dehydrogenase (acetoacetyl-CoA), EC 1.1.1.35
   Acetoacetyl-CoA + H+ + NADH <-> (S)-3-Hydroxybutanoyl-CoA + NAD+  (cytosol)
   Genes: WP_078366832.1

22. 3-hydroxyacyl-CoA dehydrogenase (acetoacetyl-CoA), EC 1.1.1.35
   (S)-3-Hydroxybutanoyl-CoA + NAD+ -> Acetoacetyl-CoA + H+ + NADH  (cytosol)
   Genes: WP_078363285.1 or WP_078366725.1

23. 3-ketoacyl-CoA thiolase, EC 2.3.1.9
   Acetoacetyl-CoA + CoA -> 2 Acetyl-CoA  (cytosol)
   Genes: WP_078366601.1

24. Acetyl-CoA C-acyltransferase (butanoyl-CoA) (r), EC 2.3.1.9
   Acetyl-CoA + Butanoyl-CoA <-> 3-Oxohexanoyl-CoA + CoA  (cytosol)
   Genes: WP_078364444.1 or WP_078365570.1

25. 3-hydroxyacyl-CoA dehydrogenase (3-oxohexanoyl-CoA), EC 1.1.1.35
   3-Oxohexanoyl-CoA + H+ + NADH <-> (S)-3-Hydroxyhexanoyl-CoA + NAD+  (cytosol)
   Genes: WP_078366832.1

26. 3-hydroxyacyl-CoA dehydrogenase (3-oxohexanoyl-CoA), EC 1.1.1.35
   (S)-3-Hydroxyhexanoyl-CoA + NAD+ -> 3-Oxohexanoyl-CoA + H+ + NADH  (cytosol)
   Genes: WP_078363285.1 or WP_078366725.1

27. Acetyl-CoA C-acyltransferase (hexanoyl-CoA) (r), EC 2.3.1.9
   Acetyl-CoA + Hexanoyl-CoA (n-C6:0CoA) <-> 3-Oxooctanoyl-CoA + CoA  (cytosol)
   Genes: WP_078364444.1 or WP_078365570.1

28. 3-hydroxyacyl-CoA dehydrogenase (3-oxooctanoyl-CoA), EC 1.1.1.35
   3-Oxooctanoyl-CoA + H+ + NADH <-> (S)-3-Hydroxyoctanoyl-CoA + NAD+  (cytosol)
   Genes: WP_078366832.1

29. 3-hydroxyacyl-CoA dehydrogenase (3-oxooctanoyl-CoA), EC 1.1.1.35
   (S)-3-Hydroxyoctanoyl-CoA + NAD+ -> 3-Oxooctanoyl-CoA + H+ + NADH  (cytosol)
   Genes: WP_078363285.1 or WP_078366725.1

30. Acetyl-CoA C-acyltransferase (octanoyl-CoA) (r), EC 2.3.1.9
   Acetyl-CoA + Octanoyl-CoA (n-C8:0CoA) <-> 3-Oxodecanoyl-CoA + CoA  (cytosol)
   Genes: WP_078364444.1 or WP_078365570.1

31. 3-hydroxyacyl-CoA dehydrogenase (3-oxodecanoyl-CoA), EC 1.1.1.35
   3-Oxodecanoyl-CoA + H+ + NADH <-> (S)-3-Hydroxydecanoyl-CoA + NAD+  (cytosol)
   Genes: WP_078366832.1

32. 3-hydroxyacyl-CoA dehydratase (3-hydroxydecanoyl-CoA), EC 4.2.1.74
   (S)-3-Hydroxydecanoyl-CoA <-> Trans-Dec-2-enoyl-CoA + H2O  (cytosol)
   Genes: WP_078365932.1 or WP_078366544.1 or WP_078366832.1

33. Acyl-CoA dehydrogenase (decanoyl-CoA), EC 1.3.99.3
   Decanoyl-CoA (n-C10:0CoA) + FAD <-> Trans-Dec-2-enoyl-CoA + FADH2  (cytosol)
   Genes: WP_078364446.1 or WP_078366982.1

34. 3-hydroxyacyl-CoA dehydrogenase (3-oxodecanoyl-CoA), EC 1.1.1.35
   (S)-3-Hydroxydecanoyl-CoA + NAD+ -> 3-Oxodecanoyl-CoA + H+ + NADH  (cytosol)
   Genes: WP_078363285.1 or WP_078366725.1

35. Acetyl-CoA C-acyltransferase (dodecanoyl-CoA) (r), EC 2.3.1.9
   Acetyl-CoA + Dodecanoyl-CoA (n-C12:0CoA) <-> 3-Oxotetradecanoyl-CoA + CoA  (cytosol)
   Genes: WP_078364444.1 or WP_078365570.1

36. 3-hydroxyacyl-CoA dehydrogenase (3-oxotetradecanoyl-CoA), EC 1.1.1.35
   3-Oxotetradecanoyl-CoA + H+ + NADH <-> (S)-3-Hydroxytetradecanoyl-CoA + NAD+  (cytosol)
   Genes: WP_078366832.1

37. 3-hydroxyacyl-CoA dehydrogenase (3-oxotetradecanoyl-CoA), EC 1.1.1.35
   (S)-3-Hydroxytetradecanoyl-CoA + NAD+ -> 3-Oxotetradecanoyl-CoA + H+ + NADH  (cytosol)
   Genes: WP_078363285.1 or WP_078366725.1

38. Acetyl-CoA C-acyltransferase (tetradecanoyl-CoA) (r), EC 2.3.1.9
   Acetyl-CoA + Tetradecanoyl-CoA (n-C14:0CoA) <-> 3-Oxohexadecanoyl-CoA + CoA  (cytosol)
   Genes: WP_078364444.1 or WP_078365570.1

39. 3-hydroxyacyl-CoA dehydrogenase (3-oxohexadecanoyl-CoA), EC 1.1.1.35
   3-Oxohexadecanoyl-CoA + H+ + NADH <-> (S)-3-Hydroxyhexadecanoyl-CoA + NAD+  (cytosol)
   Genes: WP_078366832.1

40. 3-hydroxyacyl-CoA dehydrogenase (3-oxohexadecanoyl-CoA), EC 1.1.1.35
   (S)-3-Hydroxyhexadecanoyl-CoA + NAD+ -> 3-Oxohexadecanoyl-CoA + H+ + NADH  (cytosol)
   Genes: WP_078363285.1 or WP_078366725.1

41. Acetyl-CoA carboxylase, EC 6.4.1.2
   Acetyl-CoA + ATP + Bicarbonate -> ADP + H+ + Malonyl-CoA + Phosphate  (cytosol)
   Genes: (WP_078363736.1 and WP_078365755.1) or (WP_078366183.1 and WP_078366565.1 and WP_078366566.1 and WP_078366788.1)

42. Malonyl-CoA-ACP transacylase, EC 2.3.1.86
   Acyl carrier protein + Malonyl-CoA <-> CoA + Malonyl-[acyl-carrier protein]  (cytosol)
   Genes: WP_078364075.1 or (WP_078364073.1 and WP_078364075.1)

43. Fatty acid biosynthesis (n-C12:0)
   Acetoacetyl-ACP + 14 H+ + 4 Malonyl-[acyl-carrier protein] + 10 NADPH -> 4 Acyl carrier protein + 4 CO2 + Dodecanoyl-ACP (n-C12:0ACP) + 5 H2O + 10 NADP+  (cytosol)
   Genes: WP_078363247.1 and WP_078364072.1 and WP_078364074.1 and WP_078365611.1

44. Acetyl-CoA ACP transacylase, EC 2.3.1.86
   Acyl carrier protein + Acetyl-CoA <-> Acetyl-ACP + CoA  (cytosol)
   Genes: WP_078364072.1 or WP_078364076.1 or (WP_078364073.1 and WP_078364076.1)

45. Beta-ketoacyl-ACP synthase, EC 2.3.1.86
   Acetyl-ACP + H+ + Malonyl-[acyl-carrier protein] -> Acyl carrier protein + Acetoacetyl-ACP + CO2  (cytosol)
   Genes: WP_078364072.1 or WP_078364076.1

46. Fatty acid biosynthesis (n-C14:0)
   Acetoacetyl-ACP + 17 H+ + 5 Malonyl-[acyl-carrier protein] + 12 NADPH -> 5 Acyl carrier protein + 5 CO2 + 6 H2O + Myristoyl-ACP (n-C14:0ACP) + 12 NADP+  (cytosol)
   Genes: WP_078363247.1 and WP_078364072.1 and WP_078364074.1 and WP_078365611.1

47. Fatty acid biosynthesis (n-C16:0)
   Acetoacetyl-ACP + 20 H+ + 6 Malonyl-[acyl-carrier protein] + 14 NADPH -> 6 Acyl carrier protein + 6 CO2 + 7 H2O + 14 NADP+ + Palmitoyl-ACP (n-C16:0ACP)  (cytosol)
   Genes: WP_078363247.1 and WP_078364072.1 and WP_078364074.1 and WP_078365611.1

48. 3-hydroxy-myristoyl-ACP synthesis
   Dodecanoyl-ACP (n-C12:0ACP) + 2 H+ + Malonyl-[acyl-carrier protein] + NADPH -> (R)-3-Hydroxytetradecanoyl-[acyl-carrier protein] + Acyl carrier protein + CO2 + NADP+  (cytosol)
   Genes: WP_078364072.1 and WP_078364074.1

49. Beta-ketoacyl-ACP synthase (2), EC 2.3.1.180
   Acetyl-CoA + H+ + Malonyl-[acyl-carrier protein] -> Acetoacetyl-ACP + CO2 + CoA  (cytosol)
   Genes: WP_078364072.1 or WP_078364076.1

50. Malonyl-ACP decarboxylase, EC 4.1.1.87
   H+ + Malonyl-[acyl-carrier protein] -> Acetyl-ACP + CO2  (cytosol)
   Genes: WP_078364072.1 or WP_078364076.1

51. Acetyl-CoA C-acyltransferase (decanoyl-CoA) (r), EC 2.3.1.9
   3-Oxododecanoyl-CoA + CoA -> Acetyl-CoA + Decanoyl-CoA (n-C10:0CoA)  (cytosol)
   Genes: WP_078364444.1 or WP_078365570.1

52. 3-hydroxyacyl-CoA dehydrogenase (3-oxododecanoyl-CoA), EC 1.1.1.35
   3-Oxododecanoyl-CoA + H+ + NADH <-> (S)-3-Hydroxydodecanoyl-CoA + NAD+  (cytosol)
   Genes: WP_078366832.1

53. 3-hydroxyacyl-CoA dehydrogenase (3-oxododecanoyl-CoA), EC 1.1.1.35
   (S)-3-Hydroxydodecanoyl-CoA + NAD+ -> 3-Oxododecanoyl-CoA + H+ + NADH  (cytosol)
   Genes: WP_078363285.1 or WP_078366725.1

Subsystem: Membrane Lipid Metabolism